One subsystem of EMBL GEMs Nocardioides psychrotolerans CGMCC 1 11156, a genome-scale metabolic model of Nocardioides psychrotolerans CGMCC 1 11156: 78 reactions and 75 genes.
The model file names no subsystems; reactions are grouped by the subsystem or pathway that their identifiers have in BiGG, VMH, KEGG or MetaCyc, so a group may be only a fragment of its pathway.

- H2O + 2-Hydroxyhepta-2-4-dienedioate => 2,4-Dihydroxyhept-2-enedioate in the cytosol. 2hh24dd hydratase, encoded by WP_091116327.1.
- 2,4-Dihydroxyhept-2-enedioate => Pyruvate + Succinic semialdehyde in the cytosol. 2,4-dihydroxyhept-2-ene-1,7-dioic acid aldolase (EC 4.1.2.52), no gene assigned.
- Methylisocitrate <=> Pyruvate + Succinate in the cytosol. Methylisocitrate lyase (EC 4.1.3.30), encoded by WP_091114476.1.
- Succinyl-CoA + 3-Methylbutanoic acid <=> Succinate + Isovaleryl-CoA in the cytosol. 3-oxoacid CoA-transferase (Succinyl-CoA: 3-methylbutanoate), no gene assigned.
- 4-Methyl-2-oxopentanoate + CoA + Ferredoxin (oxidized form 4:2) <=> CO2 + H+ + Isovaleryl-CoA + Ferredoxin (reduced form 4:2) in the cytosol. 4-methyl-2-oxopentaoate dehydrogenase (ferredoxin), no gene assigned.
- 2-Oxobutanoate + CoA + Ferredoxin (oxidized form 4:2) <=> CO2 + H+ + Propanoyl-CoA + Ferredoxin (reduced form 4:2) in the cytosol. Pyruvate synthase, no gene assigned.
- (S)-3-Methyl-2-oxopentanoate + CoA + Ferredoxin (oxidized form 4:2) <=> CO2 + H+ + 2-Methylbutanoyl-CoA + Ferredoxin (reduced form 4:2) in the cytosol. 3-methyl-2-oxopentanoate dehydrogenase (ferredoxin), no gene assigned.
- H2O + Oxaloacetate + Propanoyl-CoA => 2-Methylcitrate + CoA + H+ in the cytosol. 2-methylcitrate synthase (EC 2.3.3.5), no gene assigned.
- 2-Methylcitrate => Cis-2-Methylaconitate + H2O in the cytosol. 2-methylcitrate dehydratase (EC 4.2.1.79), no gene assigned.
- Cis-2-Methylaconitate + H2O <=> Methylisocitrate in the cytosol. 2-methylisocitrate dehydratase (EC 4.2.1.99), encoded by WP_091110989.1 or WP_091111915.1.
- 5-Dehydro-D-gluconate + H+ + NADPH <=> D-Gluconate + NADP+ in the cytosol. 5-dehydro-D-gluconate reductase (EC 1.1.1.69), encoded by WP_091112863.1.
- Methanol + NAD+ <=> Formaldehyde + H+ + NADH in the cytosol. Alcohol dehydrogenase (methanol) (EC 1.1.1.244), encoded by WP_091109839.1.
- D-Glyceraldehyde + H+ + NADH <=> Glycerol + NAD+ in the cytosol. Alcohol dehydrogenase (glycerol) (EC 1.1.1.72), encoded by WP_091109834.1.
- ATP + Glycerol => ADP + Glycerol 3-phosphate + H+ in the cytosol. Glycerol kinase (EC 2.7.1.30), encoded by WP_091110603.1.
- NAD+ + Butanol <=> Butanal + H+ + NADH in the cytosol. Alcohol dehydrogenase (butanol) (EC 1.1.1, 1.1.1.-), encoded by WP_091109834.1 or WP_091109839.1.
- Butanal + H2O + NAD+ => Butyrate (n-C4:0) + 2 H+ + NADH in the cytosol. Aldehyde dehydrogenase (butanal, NAD), encoded by WP_091110112.1.
- H2O + NAD+ + Phenylacetaldehyde <=> 2 H+ + NADH + Phenylacetic acid in the cytosol. Aldehyde dehydrogenase (phenylacetaldehyde, NAD) (EC 1.2.1.5), encoded by WP_091114407.1.
- Allantoate + 2 H+ + 2 H2O => CO2 + 2 Ammonium + (-)-Ureidoglycolate in the cytosol. Allantoate amidohydrolase (EC 3.5.3.9), encoded by WP_091116859.1.
- L-Arginine + H2O => L-Citrulline + Ammonium in the cytosol. Arginine deiminase (EC 3.5.3.6), encoded by WP_091111136.1 or WP_091112576.1 or WP_091116304.1.
- H2O + Cyclic diguanosine monophosphate => H+ + 5-Phosphoguanylyl(3->5)guanosine in the cytosol. 3,5-cyclic-nucleotide phosphodiesterase, encoded by WP_091109429.1 or WP_091109974.1 or WP_091111294.1 or WP_091117653.1.
- ATP + Deoxyribose => 2-Deoxy-D-ribose 5-phosphate + ADP + H+ in the cytosol. Deoxyribokinase (EC 2.7.1.15), encoded by WP_091112251.1.
- 2-Deoxy-D-ribose 5-phosphate => Acetaldehyde + Glyceraldehyde 3-phosphate in the cytosol. Deoxyribose-phosphate aldolase (EC 4.1.2.4), encoded by WP_091110114.1.
- Acetaldehyde + H2O + NAD+ => Acetate + 2 H+ + NADH in the cytosol. Aldehyde dehydrogenase (acetaldehyde, NAD) (EC 1.2.1.5), encoded by WP_091109589.1 or WP_091110112.1 or WP_091113663.1 or WP_091116444.1.
- D-tartrate => H2O + Oxaloacetate in the cytosol. D(-)-tartrate dehydratase (EC 4.2.1.81), encoded by WP_091113685.1.
- ATP + D-Fructose 1-phosphate => ADP + D-Fructose 1,6-bisphosphate + H+ in the cytosol. Fructose-1-phosphate kinase (EC 2.7.1.56), encoded by WP_091110497.1.
- H2O + Melibiose => D-Galactose + D-Glucose in the cytosol. A-galactosidase (melibiose) (EC 3.2.1.22), encoded by WP_091109908.1 or WP_091112031.1.
- ATP + D-Galactose <=> ADP + Alpha-D-Galactose 1-phosphate + H+ in the cytosol. Galactokinase (EC 2.7.1.6), encoded by WP_091114467.1.
- Alpha-D-Galactose 1-phosphate + UDPglucose <=> D-Glucose 1-phosphate + UDPgalactose in the cytosol. UDPglucose--hexose-1-phosphate uridylyltransferase (EC 2.7.7.12), no gene assigned.
- D-Glucose 1-phosphate <=> D-Glucose 6-phosphate in the cytosol. Phosphoglucomutase (EC 5.4.2.5), encoded by WP_091111097.1.
- D-Glucose 6-phosphate + UDPglucose => H+ + Alpha,alpha'-Trehalose 6-phosphate + UDP in the cytosol. Alpha,alpha-trehalose-phosphate synthase (UDP-forming) (EC 2.4.1.15), encoded by WP_091109870.1.
- H2O + Alpha,alpha'-Trehalose 6-phosphate => D-Glucose 6-phosphate + D-Glucose in the cytosol. Trehalose-6-phosphate hydrolase (EC 3.2.1.93), encoded by WP_091111569.1.
- D-Glucose <=> D-Fructose in the cytosol. Xylose isomerase (EC 5.3.1.5), encoded by WP_091109570.1.
- ATP + D-Fructose => ADP + D-Fructose 6-phosphate + H+ in the cytosol. Hexokinase (D-fructose:ATP) (EC 2.7.1.4), encoded by WP_091109567.1 or WP_091109663.1.
- D-Mannose 6-phosphate <=> D-Fructose 6-phosphate in the cytosol. Mannose-6-phosphate isomerase (EC 5.3.1.8), encoded by WP_091116132.1 or WP_091116788.1.
- UDPglucose <=> UDPgalactose in the cytosol. UDPglucose 4-epimerase (EC 5.1.3.2), encoded by WP_091110665.1 or WP_091111812.1 or WP_091115932.1 or WP_091116124.1 or WP_091117181.1.
- H+ + Hydroxypyruvate + NADH => (R)-Glycerate + NAD+ in the cytosol. Hydroxypyruvate reductase (NADH) (EC 1.1.1.81), encoded by WP_091116177.1.
- 2-Hydroxy-3-oxopropanoate + H+ + NADH <=> (R)-Glycerate + NAD+ in the cytosol. Tartronate semialdehyde reductase (EC 1.1.1.60), encoded by WP_091113079.1.
- H+ + Hydroxypyruvate + NADPH => (R)-Glycerate + NADP+ in the cytosol. Hydroxypyruvate reductase (NADPH) (EC 1.1.1.81), encoded by WP_091116177.1.
- Myo-Inositol + NADP+ <=> H+ + NADPH + 2-Inosose in the cytosol. Ketoinositol reductase, encoded by WP_091109868.1.
- H2O + Lactose => D-Galactose + D-Glucose in the cytosol. B-galactosidase (EC 3.2.1.23), encoded by WP_091110705.1.
- H2O + Lactose => D-Galactose + D-Glucose in the periplasm. B-galactosidase (EC 3.2.1.23), encoded by WP_091110705.1.
- H2O + L-Lactaldehyde + NAD+ => 2 H+ + L-Lactate + NADH in the cytosol. Lactaldehyde dehydrogenase (EC 1.2.1.22), encoded by WP_091110112.1.
- H+ + L-Lactaldehyde + NADH <=> (S)-Propane-1,2-diol + NAD+ in the cytosol. Lacaldehyde reductase (S-propane-1,2-diol forming) (EC 1.1.1.77), no gene assigned.
- H2O + Maltoheptaose => D-Glucose + Maltohexaose in the cytosol. Maltodextrin glucosidase (maltoheptaose) (EC 3.2.1.20), encoded by WP_091109908.1.
- H2O + Maltohexaose => D-Glucose + Maltopentaose in the cytosol. Maltodextrin glucosidase (maltohexaose) (EC 3.2.1.20), encoded by WP_091109908.1.
- H2O + Maltopentaose => D-Glucose + Maltotetraose in the cytosol. Maltodextrin glucosidase (maltopentaose) (EC 3.2.1.74), encoded by WP_091109908.1.
- H2O + Maltotetraose => D-Glucose + Maltotriose in the cytosol. Maltodextrin glucosidase (maltotetraose), encoded by WP_091109908.1.
- H2O + Maltotriose => D-Glucose + Maltose in the cytosol. Maltodextrin glucosidase (maltotriose) (EC 3.2.1.20), encoded by WP_091109908.1.
- Trehalose <=> Maltose in the cytosol. Maltose trehalose isomerase (EC 5.4.99.16), encoded by WP_091111713.1 or WP_091115639.1.
- Succinyl-CoA => (S)-Methylmalonyl-CoA in the cytosol. Methylmalonyl-CoA mutase, encoded by WP_091111520.1.
- (R)-Methylmalonyl-CoA <=> (S)-Methylmalonyl-CoA in the cytosol. Methylmalonyl-CoA epimerase (EC 5.1.99.1), encoded by WP_091111556.1 or WP_091112141.1.
- Succinyl-CoA => (R)-Methylmalonyl-CoA in the cytosol. Methylmalonyl-CoA mutase (EC 5.4.99.2), encoded by WP_091111520.1 or (WP_091109462.1 and WP_091109464.1).
- H2O + 2-Oxopent-4-enoate => 4-Hydroxy-2-oxopentanoate in the cytosol. 2-oxopent-4-enoate hydratase (EC 4.2.1.80), encoded by WP_091112019.1 or WP_091116327.1.
- 4-Hydroxy-2-oxopentanoate => Acetaldehyde + Pyruvate in the cytosol. 4-hydroxy-2-oxopentanoate aldolase (EC 4.1.3.39), encoded by WP_091112022.1.
- H+ + NADPH + O2 + Phenylacetyl-CoA => H2O + NADP+ + Ring 1,2-epoxyphenylacetyl-CoA in the cytosol. Ring 1,2-phenylacetyl-CoA epoxidase (NADPH), encoded by WP_091117558.1 and WP_091117559.1 and WP_091117561.1 and WP_091117562.1 and WP_091117594.1.
- Ring 1,2-epoxyphenylacetyl-CoA <=> 2-oxepin-2(3H)-ylideneacetyl-CoA in the cytosol. Ring 1,2-epoxyphenylacetyl-CoA isomerase (oxepin-CoA forming), encoded by WP_091115826.1.
- 2-oxepin-2(3H)-ylideneacetyl-CoA + 2 H2O + NADP+ => 3-oxo-5,6-dehydrosuberyl-CoA + 2 H+ + NADPH in the cytosol. Oxepin-CoA hydrolase/ 3-oxo-5,6-dehydrosuberyl-CoA semialdehyde dehydrogenase (NADP+), encoded by WP_091113968.1.
- 3-oxo-5,6-dehydrosuberyl-CoA + CoA => 2,3-dehydroadipyl-CoA + Acetyl-CoA in the cytosol. 3-oxo-5,6-dehydrosuberyl-CoA thiolase (EC 2.3.1.223), encoded by WP_091110090.1 and WP_091115826.1.
- 2,3-dehydroadipyl-CoA + H2O <=> (3S)-3-Hydroxyadipyl-CoA in the cytosol. 2,3-dehydroadipyl-CoA hydratase (EC 4.2.1.17), encoded by WP_091114029.1.
- (3S)-3-Hydroxyadipyl-CoA + NAD+ <=> H+ + NADH + 3-Oxoadipyl-CoA in the cytosol. 3-hydroxyadipyl-CoA dehydrogenase (NAD+) (EC 1.1.1.35), no gene assigned.
- 2-Phosphoglycolate + H2O => Glycolate + Phosphate in the cytosol. Phosphoglycolate phosphatase (EC 3.1.3.18), encoded by WP_091116331.1.
- Glycolate + Ubiquinone-8 => Glyoxylate + Ubiquinol-8 in the cytosol. Glycolate oxidase, encoded by WP_091116264.1.
- Glycolate + Menaquinone 8 => Glyoxylate + Menaquinol 8 in the cytosol. Glycolate oxidase, encoded by WP_091116264.1.
- 2-Demethylmenaquinone 8 + Glycolate => 2-Demethylmenaquinol 8 + Glyoxylate in the cytosol. Glycolate oxidase, encoded by WP_091116264.1.
- D-Mannose 1-phosphate <=> D-Mannose 6-phosphate in the cytosol. Phosphomannomutase (EC 5.4.2.8), encoded by WP_091109639.1 or WP_091110118.1 or WP_091115240.1.
- H2O + D-Mannose 6-phosphate => D-Mannose + Phosphate in the cytosol. Mannose 6-phosphate phosphatase, encoded by WP_091116464.1.
- ATP + D-Mannose => ADP + H+ + D-Mannose 6-phosphate in the cytosol. Hexokinase (D-mannose:ATP) (EC 2.7.1.7), encoded by WP_091109567.1.
- H2O + Sucrose => D-Fructose + D-Glucose in the cytosol. Sucrose hydrolyzing enzyme (EC 3.2.1.48), no gene assigned.
- H2O + Uridine => D-Ribose + Uracil in the cytosol. Uridine hydrolase (EC 3.2.2.3), no gene assigned.
- ATP + D-Ribose => ADP + H+ + Alpha-D-Ribose 5-phosphate in the cytosol. Ribokinase (EC 2.7.1.15), encoded by WP_091109880.1 or WP_091112251.1.
- D-Xylose <=> D-Xylulose in the cytosol. Xylose isomerase (EC 5.3.1.5), encoded by WP_091109570.1.
- ATP + D-Xylulose => ADP + H+ + D-Xylulose 5-phosphate in the cytosol. Xylulokinase (EC 2.7.1.17), encoded by WP_091109571.1 or WP_091113071.1 or WP_091113122.1.
- Formyl-CoA + Oxalate <=> Formate + Oxalyl-CoA in the cytosol. Formyl-CoA Transferase (EC 2.8.3.16), encoded by WP_091113773.1.
- H+ + Oxalyl-CoA => CO2 + Formyl-CoA in the cytosol. Oxalyl-CoA decarboxylase (EC 4.1.1.8), no gene assigned.
- Gamma-glutamyl-gamma-butyraldehyde + H2O + NADP+ <=> Gamma-glutamyl-gamma aminobutyric acid + 2 H+ + NADPH in the cytosol. Gamma-glutamyl-gamma aminobutyric acid dehydrogenase (EC 1.2.1.-), encoded by WP_091116444.1.
- Gamma-glutamyl-gamma aminobutyric acid + H2O => 4-Aminobutanoate + L-Glutamate in the cytosol. Gamma-glutamyl-gamma-aminobutyric acid hydrolase (EC 3.5.1.94), no gene assigned.
- ATP + L-Glutamate + Putrescine => ADP + Gamma-glutamyl-putrescine + H+ + Phosphate in the cytosol. Gamma glutamyl putrescine synthase (EC 6.3.1.11), no gene assigned.
- Gamma-glutamyl-putrescine + H2O + O2 => Gamma-glutamyl-gamma-butyraldehyde + Hydrogen peroxide + Ammonium in the cytosol. Gamma glutamyl putrescine oxidase, encoded by WP_091116689.1.

Subsystem: Alternate Carbon Metabolism